Propanoate degradation in Pseudomonas leptonychotis

Class: Organic acid metabolism. Proteins placed by automatic annotation (unreviewed entries).

Member: aconitate hydratase (EC 4.2.1.3); 2-methylisocitrate dehydratase (EC 4.2.1.99). Genes: acnB (D8779_10995, A0A4T1ZXH8)
  citrate = D-threo-isocitrate [RHEA:10336]
  (2S,3R)-3-hydroxybutane-1,2,3-tricarboxylate = 2-methyl-cis-aconitate + H2O [RHEA:17941]
Member: methylisocitrate lyase (EC 4.1.3.30). Genes: prpB (D8779_10855, A0A4T1ZUM3)
  (2S,3R)-3-hydroxybutane-1,2,3-tricarboxylate = pyruvate + succinate [RHEA:16809]
